EMBL GEMs Actinokineospora bangkokensis 44EHW: Fatty acid synthesis
Organism: Actinokineospora bangkokensis 44EHW
13 reactions and 7 genes.
The model file names no subsystems; reactions are grouped by the subsystem or pathway that their identifiers have in BiGG, VMH, KEGG or MetaCyc, so a group may be only a fragment of its pathway.

1. Fatty acid biosynthesis (n-C10:0) (C100SN)
   Acetoacetyl-ACP + 11 H+ + 3 Malonyl-[acyl-carrier protein] + 8 Nicotinamide adenine dinucleotide phosphate - reduced → 3 Acyl carrier protein + 3 CO2 + Decanoyl-ACP (n-C10:0ACP) + 4 H2O + 8 Nicotinamide adenine dinucleotide phosphate  (cytosol)
   Genes: WP_075973382.1 and WP_075973398.1 and WP_075973407.1 and WP_075974568.1 and WP_075976335.1

2. Fatty acid biosynthesis (n-C12:0) (FASC120ACP)
   Decanoyl-ACP (n-C10:0ACP) + 3 H+ + Malonyl-[acyl-carrier protein] + 2 Nicotinamide adenine dinucleotide phosphate - reduced → Acyl carrier protein + CO2 + Dodecanoyl-ACP (n-C12:0ACP) + H2O + 2 Nicotinamide adenine dinucleotide phosphate  (cytosol)
   Genes: WP_075973382.1 and WP_075973398.1 and WP_075973407.1 and WP_075974568.1 and WP_075976335.1

3. Fatty acid biosynthesis (n-C14:0) (FASC140ACP)
   Dodecanoyl-ACP (n-C12:0ACP) + 3 H+ + Malonyl-[acyl-carrier protein] + 2 Nicotinamide adenine dinucleotide phosphate - reduced → Acyl carrier protein + CO2 + H2O + Myristoyl-ACP (n-C14:0ACP) + 2 Nicotinamide adenine dinucleotide phosphate  (cytosol)
   Genes: WP_075973382.1 and WP_075973398.1 and WP_075973407.1 and WP_075974568.1 and WP_075976335.1

4. Fatty acid biosynthesis (n-C16:0) (FASC160ACP)
   3 H+ + Malonyl-[acyl-carrier protein] + Myristoyl-ACP (n-C14:0ACP) + 2 Nicotinamide adenine dinucleotide phosphate - reduced → Acyl carrier protein + CO2 + H2O + 2 Nicotinamide adenine dinucleotide phosphate + Palmitoyl-ACP (n-C16:0ACP)  (cytosol)
   Genes: WP_075973382.1 and WP_075973398.1 and WP_075973407.1 and WP_075974568.1 and WP_075976335.1

5. Fatty acid biosynthesis (n-C18:0) (FASC180ACP)
   3 H+ + Malonyl-[acyl-carrier protein] + 2 Nicotinamide adenine dinucleotide phosphate - reduced + Palmitoyl-ACP (n-C16:0ACP) → Acyl carrier protein + CO2 + H2O + 2 Nicotinamide adenine dinucleotide phosphate + Octadecanoyl-ACP (n-C18:0ACP)  (cytosol)
   Genes: WP_075973382.1 and WP_075973398.1 and WP_075973407.1 and WP_075974568.1 and WP_075976335.1

6. Fatty acid biosynthesis (n-C20:0) (FASC200ACP)
   3 H+ + Malonyl-[acyl-carrier protein] + 2 Nicotinamide adenine dinucleotide phosphate - reduced + Octadecanoyl-ACP (n-C18:0ACP) → Acyl carrier protein + CO2 + H2O + 2 Nicotinamide adenine dinucleotide phosphate + Eicosanoyl-ACP (n-C20:0)  (cytosol)
   Genes: WP_075973382.1 and WP_075973398.1 and WP_075973407.1 and WP_075974568.1 and WP_075976335.1

7. KAS HP2 (KAS_HP2)
   2 H+ + Malonyl-[acyl-carrier protein] + Nicotinamide adenine dinucleotide phosphate - reduced + Palmitoyl-ACP (n-C16:0ACP) → (R)-3-Hydroxyoctadecanoyl-[acyl-carrier protein] + Acyl carrier protein + CO2 + Nicotinamide adenine dinucleotide phosphate  (cytosol)
   Genes: WP_075973382.1 and WP_075973398.1 and WP_075973407.1 and WP_075974568.1 and WP_075976335.1

8. Fatty acid biosynthesis (n-C16:1) (FASC161ACP)
   2 H+ + Malonyl-[acyl-carrier protein] + Myristoyl-ACP (n-C14:0ACP) + Nicotinamide adenine dinucleotide phosphate - reduced → Acyl carrier protein + CO2 + H2O + Cis-hexadec-9-enoyl-[acyl-carrier protein] (n-C16:1) + Nicotinamide adenine dinucleotide phosphate  (cytosol)
   Genes: WP_075973382.1 and WP_075973398.1 and WP_075973407.1 and WP_075974568.1 and WP_075976335.1

9. KAS HP (KAS_HP)
   2 H+ + Malonyl-[acyl-carrier protein] + Myristoyl-ACP (n-C14:0ACP) + Nicotinamide adenine dinucleotide phosphate - reduced → R-3-hydroxypalmitoyl-[acyl-carrier protein] + Acyl carrier protein + CO2 + Nicotinamide adenine dinucleotide phosphate  (cytosol)
   Genes: WP_075973382.1 and WP_075973398.1 and WP_075973407.1 and WP_075974568.1 and WP_075976335.1

10. Fatty acid biosynthesis (n-C14:1) (FASC141ACP)
   Dodecanoyl-ACP (n-C12:0ACP) + 2 H+ + Malonyl-[acyl-carrier protein] + Nicotinamide adenine dinucleotide phosphate - reduced → Acyl carrier protein + CO2 + H2O + Nicotinamide adenine dinucleotide phosphate + Cis-tetradec-7-enoyl-[acyl-carrier protein] (n-C14:1)  (cytosol)
   Genes: WP_075973382.1 and WP_075973398.1 and WP_075973407.1 and WP_075974568.1 and WP_075976335.1

11. B-ketoacyl synthetase (octadecanoate) (KAS13), EC 2.3.1.41
   Acetyl-CoA + 23 H+ + 8 Malonyl-CoA + 16 Nicotinamide adenine dinucleotide phosphate - reduced → 8 CO2 + 9 Coenzyme A + 7 H2O + 16 Nicotinamide adenine dinucleotide phosphate + Octadecanoate (n-C18:0)  (cytosol)
   Genes: WP_075973496.1 and WP_075973498.1

12. B-ketoacyl synthetase (n-C18:1) (KAS17)
   Acetyl-CoA + 22 H+ + 8 Malonyl-CoA + 15 Nicotinamide adenine dinucleotide phosphate - reduced → 8 CO2 + 9 Coenzyme A + 7 H2O + 15 Nicotinamide adenine dinucleotide phosphate + Octadecenoate (n-C18:1)  (cytosol)
   Genes: WP_075973496.1 and WP_075973498.1

13. B-ketoacyl synthetase (n-C16:1) (KAS7)
   Acetyl-CoA + 19 H+ + 7 Malonyl-CoA + 13 Nicotinamide adenine dinucleotide phosphate - reduced → 7 CO2 + 8 Coenzyme A + 6 H2O + Hexadecenoate (n-C16:1) + 13 Nicotinamide adenine dinucleotide phosphate  (cytosol)
   Genes: WP_075973496.1 and WP_075973498.1